Organism: Lutibacter maritimus. Proteins placed by automatic annotation (unreviewed entries).

Member: molybdopterin molybdotransferase (EC 2.10.1.1). Genes: SAMN04488006_2442 (A0A1I6RGZ7)
  adenylyl-molybdopterin + molybdate = Mo-molybdopterin + AMP + H(+) [RHEA:35047]
Member: GTP 3',8-cyclase (EC 4.1.99.22). Genes: SAMN04488006_2443 (A0A1I6RGF8)
  GTP + AH2 + S-adenosyl-L-methionine = (8S)-3',8-cyclo-7,8-dihydroguanosine 5'-triphosphate + 5'-deoxyadenosine + L-methionine + A + H(+) [RHEA:49576]
Member: cyclic pyranopterin monophosphate synthase (EC 4.6.1.17). Genes: SAMN04488006_2441 (A0A1I6RG85)
  (8S)-3',8-cyclo-7,8-dihydroguanosine 5'-triphosphate = cyclic pyranopterin phosphate + diphosphate [RHEA:49580]
Other members. Genes: SAMN04488006_2435 (A0A1I6RFY8)

Pathway: molybdopterin biosynthesis (cofactor biosynthesis) in Lutibacter maritimus.
